Organism: Rattus norvegicus (translated from human by orthology)

Regulation collected from pathway and interaction resources:
- A6IUK8 regulates transcription of [this gene product] [HTRIdb; PMID 21245298]
- Binding partners, no direction known: A0A0G2K331 [KEGG]; Nr4a1 [KEGG]; Nr5a1 [KEGG]; Pbx1 [KEGG]; Sf1 [KEGG]; Sp1 [KEGG]; Tas1r3 [KEGG]

Target: Cpn1
Identifier: Q9EQV8
Protein name: Carboxypeptidase N catalytic chain